Isopentenyl diphosphate biosynthesis via mevalonate pathway in Trichuris trichiura

Class: Isoprenoid biosynthesis. Proteins placed by automatic annotation (unreviewed entries).

Other members. Genes: TTRE_0000455501 (A0A077ZCE8), TTRE_0000735201 (A0A077ZF44)
